One subsystem of AGORA2 Hafnia alvei ERR2221402, a genome-scale metabolic model of Hafnia alvei ERR2221402, version 2.01: 28 reactions and 15 genes.
Reactions are grouped by the subsystem they have in other AGORA2 strains.

1. oxidoreductase, EC 1.14.13.-
   2-Octaprenyl-3-methyl-6-methoxy-1,4-benzoquinone + Nicotinamide adenine dinucleotide phosphate - reduced + O2 -> Water + Nicotinamide adenine dinucleotide phosphate + 2-Octaprenyl-3-methyl-5-hydroxy-6-methoxy-1,4-benzoquinone  (cytoplasm)
   Genes: ERR2221402.contigs.RAST.CDS.3572

2. 3-demethylubiquinone-9 3-o-methyltransferase, EC 2.1.1.64
   S-Adenosyl-L-methionine + 2-Octaprenyl-3-methyl-5-hydroxy-6-methoxy-1,4-benzoquinone <-> S-Adenosyl-L-homocysteine + Ubiquinone-8  (cytoplasm)
   Genes: ERR2221402.contigs.RAST.CDS.1324

3. S-adenosylmethione,2-demthylmenaquinone methyltransferase (menaquinone 7)
   S-Adenosyl-L-homocysteine + Menaquinol 7 + Nicotinamide adenine dinucleotide phosphate -> 2-Demethylmenaquinone 7 + S-Adenosyl-L-methionine + Nicotinamide adenine dinucleotide phosphate - reduced  (cytoplasm)

4. 1,4-dihydroxy-2-naphthoate polyprenyltransferase, EC 2.5.1.74
   2-Demethylmenaquinone 7 + Carbon dioxide + Nicotinamide adenine dinucleotide - reduced + Diphosphate -> 1,4-Dihydroxy-2-naphthoate + all-trans-Heptaprenyl diphosphate + Nicotinamide adenine dinucleotide  (cytoplasm)

5. 1,4-dihydroxy-2-naphthoate octaprenyltransferase
   1,4-Dihydroxy-2-naphthoate + all-trans-Octaprenyl diphosphate -> 2-Demethylmenaquinone 8 + Carbon dioxide + proton + Diphosphate  (cytoplasm)

6. S-adenosylmethione:2-demthylmenaquinone methyltransferase (menaquinone 8)
   2-Demethylmenaquinone 8 + S-Adenosyl-L-methionine <-> S-Adenosyl-L-homocysteine + proton + Menaquinone 8  (cytoplasm)

7. 1,4-dihydroxy-2-naphthoate octaprenyltransferase, EC 2.5.1.74
   1,4-Dihydroxy-2-naphthoate + proton + all-trans-Octaprenyl diphosphate -> 2-Demethylmenaquinol 8 + Carbon dioxide + Diphosphate  (cytoplasm)

8. S-adenosylmethione:2-demthylmenaquinole methyltransferase (menaquinone 8), EC 2.1.1.163
   2-Demethylmenaquinol 8 + S-Adenosyl-L-methionine -> S-Adenosyl-L-homocysteine + proton + Menaquinol 8  (cytoplasm)

9. 3-Dimethylubiquinonol 3-methyltransferase, EC 2.1.1.64
   2-Octaprenyl-3-methyl-5-hydroxy-6-methoxy-1,4-benzoquinol + S-Adenosyl-L-methionine -> S-Adenosyl-L-homocysteine + proton + Ubiquinol-8  (cytoplasm)

10. 2-octaprenyl-6-hydroxyphenol methylase, EC 2.1.1.222, 2.1.1.64
   2-Octaprenyl-6-hydroxyphenol + S-Adenosyl-L-methionine -> 2-Octaprenyl-6-methoxyphenol + S-Adenosyl-L-homocysteine + proton  (cytoplasm)
   Genes: ERR2221402.contigs.RAST.CDS.1324

11. 2-octaprenyl-6-methoxyphenol hydroxylase, EC 1.14.13.-
   2-Octaprenyl-6-methoxyphenol + O2 -> 2-Octaprenyl-6-methoxy-1,4-benzoquinone + Water  (cytoplasm)
   Genes: ERR2221402.contigs.RAST.CDS.4035

12. 2-octaprenyl-6-methoxyphenol hydroxylase (anaerobic), EC 1.14.13.-
   2-Octaprenyl-6-methoxyphenol + 2 ATP + 3 Water + Nicotinamide adenine dinucleotide -> 2-Octaprenyl-6-methoxy-1,4-benzoquinol + 2 ADP + 3 proton + Nicotinamide adenine dinucleotide - reduced + 2 hydrogenphosphate  (cytoplasm)

13. 2-Octaprenyl-6-methoxy-benzoquinol methylase, EC 2.1.1.201
   2-Octaprenyl-6-methoxy-1,4-benzoquinol + S-Adenosyl-L-methionine -> 2-Octaprenyl-3-methyl-6-methoxy- 1,4-benzoquinol + S-Adenosyl-L-homocysteine + proton  (cytoplasm)

14. 2-Octaprenyl-3-methyl-6-methoxy-1,4-benzoquinol hydroxylase (anaerobic), EC 1.14.13.-
   2-Octaprenyl-3-methyl-6-methoxy- 1,4-benzoquinol + 2 ATP + 3 Water + Nicotinamide adenine dinucleotide -> 2-Octaprenyl-3-methyl-5-hydroxy-6-methoxy-1,4-benzoquinol + 2 ADP + 3 proton + Nicotinamide adenine dinucleotide - reduced + 2 hydrogenphosphate  (cytoplasm)

15. Chorismate pyruvate lyase, EC 4.1.3.40
   chorismate -> 4-hydroxybenzoate + Pyruvate  (cytoplasm)
   Genes: ERR2221402.contigs.RAST.CDS.1145

16. Hydroxybenzoate octaprenyltransferase, EC 2.5.1.39
   4-hydroxybenzoate + all-trans-Octaprenyl diphosphate -> 3-Octaprenyl-4-hydroxybenzoate + Diphosphate  (cytoplasm)
   Genes: ERR2221402.contigs.RAST.CDS.1144

17. Octaprenyl-hydroxybenzoate decarboxylase, EC 4.1.1.-
   3-Octaprenyl-4-hydroxybenzoate + proton -> 2-Octaprenylphenol + Carbon dioxide  (cytoplasm)
   Genes: ERR2221402.contigs.RAST.CDS.449 or ERR2221402.contigs.RAST.CDS.432 or ERR2221402.contigs.RAST.CDS.1292

18. R04987, EC 1.14.13.-
   2-Octaprenylphenol + proton + Nicotinamide adenine dinucleotide phosphate - reduced + O2 -> 2-Octaprenyl-6-hydroxyphenol + Water + Nicotinamide adenine dinucleotide phosphate  (cytoplasm)
   Genes: ERR2221402.contigs.RAST.CDS.457

19. 2-Octaprenylphenol hydroxylase (anaerobic)
   2-Octaprenylphenol + 2 ATP + 3 Water + Nicotinamide adenine dinucleotide -> 2-Octaprenyl-6-hydroxyphenol + 2 ADP + 3 proton + Nicotinamide adenine dinucleotide - reduced + 2 hydrogenphosphate  (cytoplasm)

20. 2 succinyl 6 hydroxy 2 4 cyclohexadiene 1 carboxylate synthase, EC 4.2.99.20, 2.2.1.9
   2-Oxoglutarate + proton + Isochorismate <-> 2-Succinyl-6-hydroxy-2,4-cyclohexadiene-1-carboxylate + Carbon dioxide + Pyruvate  (cytoplasm)

21. O-succinylbenzoate-CoA synthase, EC 4.2.1.-
   2-Succinyl-6-hydroxy-2,4-cyclohexadiene-1-carboxylate -> Water + o-Succinylbenzoate  (cytoplasm)
   Genes: ERR2221402.contigs.RAST.CDS.1302

22. o-succinylbenzoate-CoA ligase, EC 6.2.1.26
   ATP + Coenzyme A + o-Succinylbenzoate -> AMP + Diphosphate + O-Succinylbenzoyl-CoA  (cytoplasm)
   Genes: ERR2221402.contigs.RAST.CDS.1303

23. 1,4-dihydroxy-2-naphthoyl-CoA synthase
   proton + O-Succinylbenzoyl-CoA -> 1,4-Dihydroxy-2-naphthoyl-CoA + Water  (cytoplasm)
   Genes: ERR2221402.contigs.RAST.CDS.1301

24. 1,4-dihydroxy-2-naphthoyl-CoA hydrolase
   1,4-Dihydroxy-2-naphthoyl-CoA + Water -> Coenzyme A + 1,4-Dihydroxy-2-naphthoate + proton  (cytoplasm)

25. naphthoate synthase, EC 4.1.3.36
   O-Succinylbenzoyl-CoA -> Coenzyme A + 1,4-Dihydroxy-2-naphthoate  (cytoplasm)
   Genes: ERR2221402.contigs.RAST.CDS.1301

26. isochorismate synthase, EC 5.4.99.6
   chorismate <-> Isochorismate  (cytoplasm)
   Genes: ERR2221402.contigs.RAST.CDS.1298 or ERR2221402.contigs.RAST.CDS.1298

27. 2-succinyl-5-enolpyruvyl-6-hydroxy-3-cyclohexene-1-carboxylic-acid synthase, EC 2.2.1.9
   2-Oxoglutarate + proton + Isochorismate -> 2-Succinyl-5-enolpyruvyl-6-hydroxy-3-cyclohexene-1-carboxylate + Carbon dioxide  (cytoplasm)
   Genes: ERR2221402.contigs.RAST.CDS.1299

28. 2-succinyl-6-hydroxy-2,4-cyclohexadiene-1-carboxylate synthase, EC 4.2.99.20
   2-Succinyl-5-enolpyruvyl-6-hydroxy-3-cyclohexene-1-carboxylate -> 2-Succinyl-6-hydroxy-2,4-cyclohexadiene-1-carboxylate + Pyruvate  (cytoplasm)
   Genes: ERR2221402.contigs.RAST.CDS.1300

Subsystem: Ubiquinone and other terpenoid-quinone biosynthesis